# Lipid metabolism > fatty acid biosynthesis > endoplasmic reticulum-localized fatty acid elongase (FAE) system > fatty acid elongation complex > condensing enzyme activities > 3-ketoacyl-CoA synthase (KCS)

Organism: Chenopodium quinoa
Source: MapMan bin assignment (PLAZA 5.0)

Genes assigned to this bin (33):
- LOC110698456 (3-ketoacyl-CoA synthase 4-like)
- LOC110713540 (3-ketoacyl-CoA synthase 11-like)
- LOC110714639 (3-ketoacyl-CoA synthase 1-like)
- AUR62006329
- AUR62016077
- LOC110728195 (3-ketoacyl-CoA synthase 6-like)
- LOC110701637 (3-ketoacyl-CoA synthase 6-like)
- AUR62011061
- LOC110706417 (3-ketoacyl-CoA synthase 11-like)
- LOC110729116 (3-ketoacyl-CoA synthase 11-like)
- LOC110696556 (3-ketoacyl-CoA synthase 11-like)
- LOC110683750 (3-ketoacyl-CoA synthase 10-like)
- LOC110705097 (3-ketoacyl-CoA synthase 4-like)
- LOC110720415 (3-ketoacyl-CoA synthase 6-like)
- AUR62035224
- LOC110731643 (3-ketoacyl-CoA synthase 1-like)
- AUR62041628
- AUR62026627
- LOC110736048 (3-ketoacyl-CoA synthase 7-like)
- LOC110710408 (3-ketoacyl-CoA synthase 10-like)
- AUR62008987
- LOC110706036 (3-ketoacyl-CoA synthase 19-like)
- AUR62026367
- AUR62024778
- AUR62021286
- LOC110709069 (3-ketoacyl-CoA synthase 11-like)
- LOC110720412 (3-ketoacyl-CoA synthase 5-like)
- AUR62032441
- LOC110732179 (3-ketoacyl-CoA synthase 11-like)
- AUR62009644
- AUR62032347
- AUR62001851
- LOC110704154 (3-ketoacyl-CoA synthase 4-like)

Identifier: 5.1.6.1.4.1
Parent bin: Lipid metabolism > fatty acid biosynthesis > endoplasmic reticulum-localized fatty acid elongase (FAE) system > fatty acid elongation complex > condensing enzyme activities
